A KEGG organism pathway
Organism: Candidatus Riesia sp. GBBU (Prokaryotes > Bacteria > Enterobacteria > Riesia)
The steps and any description are KEGG's general ones. This genome's genes are matched to them by orthology.
Only part of this genome's gene assignments is listed here.

Reactions:
* Dihydrolipoylprotein => Lipoylprotein. Dihydrolipoylprotein + NAD+ <=> Lipoylprotein + NADH + H+ (R03815, EC 1.8.1.4). Catalysed by dihydrolipoyl dehydrogenase: AOQ88_00325.
* L-Serine => Phosphatidylserine. CDP-diacylglycerol + L-Serine <=> CMP + Phosphatidylserine (R01800, EC 2.7.8.8). Catalysed by CDP-diacylglycerol---serine O-phosphatidyltransferase: pssA (AOQ88_01455).
* 2-Phospho-D-glycerate <=> 3-Phospho-D-glycerate (R01518, EC 5.4.2.11). Catalysed by 2,3-bisphosphoglycerate-dependent phosphoglycerate mutase: gpmA (AOQ88_00765).

The pathway described above: Glycine, serine and threonine metabolism - Candidatus Riesia sp. GBBU
KEGG pathway rig00260
Class: Metabolism > Amino acid metabolism
